Organism: Cannabis sativa Purple Kush
Source: Csativa_pkCyc enzyme list, placed on PMN pathways by enzyme name (computationally predicted pathway/genome database)

Reaction steps:
1. L-tyrosine + dioxygen + a reduced [NADPH-hemoprotein reductase] => N-hydroxy-L-tyrosine + H2O + an oxidized [NADPH-hemoprotein reductase] + H+ (EC 1.14.13.41)
   enzyme: tyrosine N-monooxygenase, encoded by PK17931.1, PK25013.1
2. N-hydroxy-L-tyrosine + dioxygen + a reduced [NADPH-hemoprotein reductase] => N,N-dihydroxy-L-tyrosine + an oxidized [NADPH-hemoprotein reductase] + H2O (EC 1.14.13.41)
   enzyme: tyrosine N-monooxygenase, encoded by PK17931.1, PK25013.1
3. H+ + N,N-dihydroxy-L-tyrosine => (E)-4-hydroxyphenylacetaldehyde oxime + CO2 + H2O (EC 1.14.13.41)
   enzyme: N,N-dihydroxy-L-tyrosine carboxy-lyase, encoded by PK17931.1, PK25013.1
4. (E)-4-hydroxyphenylacetaldehyde oxime => (Z)-[(4-hydroxyphenyl)acetaldehyde oxime]
   no enzyme is linked to this step in the database
5. (Z)-[(4-hydroxyphenyl)acetaldehyde oxime] => 4-hydroxyphenylacetonitrile + H2O
   no enzyme is linked to this step in the database
6. 4-hydroxyphenylacetonitrile + dioxygen + a reduced [NADPH-hemoprotein reductase] => (S)-4-hydroxymandelonitrile + H2O + an oxidized [NADPH-hemoprotein reductase] (EC 1.14.13.42)
   enzyme: hydroxyphenylacetonitrile 2-monooxygenase, encoded by PK03541.1, PK17944.1
7. UDP-α-D-glucose + (S)-4-hydroxymandelonitrile => H+ + UDP + dhurrin (EC 2.4.1.85)
   enzyme: UDP-glucose:p-hydroxymandelonitrile-O-glucosyltransferase, encoded by PK25941.1

Genes (5): PK17931.1, PK25013.1, PK03541.1, PK17944.1, PK25941.1

The pathway described above is: dhurrin biosynthesis

Identifier: PWY-861
Pathway class: Cyanogenic Glucoside Biosynthesis
Evidence in the reference record: computational

Summary (from the reference record of this pathway):
Dhurrin is a cyanogenic glucoside produced by seedlings of Sorghum bicolor. It functions as a plant defense compound. [PMID 11312134, 10585420]
